Dmpk
Organism: Mus musculus (translated from human by orthology)
Modification: phosphorylation
Evidence: text mining, prediction, high-throughput screens or automatic expansion of pathway diagrams; not curated as such by hand; the effect may be indirect
Protein name: Myotonin-protein kinase

Proteins and sites reported downstream:
Tgfb1i1: Ser386 [PhosphoNetworks]
Zyx: Ser170 [PhosphoNetworks]; Ser336 [PhosphoNetworks]